One subsystem of EMBL GEMs Bifidobacterium actinocoloniiforme DSM 22766, a genome-scale metabolic model of Bifidobacterium actinocoloniiforme DSM 22766: 9 reactions and 3 genes.
The model file names no subsystems; reactions are grouped by the subsystem or pathway that their identifiers have in BiGG, VMH, KEGG or MetaCyc, so a group may be only a fragment of its pathway.

1. 2-aceto-2-hydroxybutanoate synthase, EC 2.2.1.6
   2-Oxobutanoate + H+ + Pyruvate → (S)-2-Aceto-2-hydroxybutanoate + CO2  (cytosol)

2. Ketol-acid reductoisomerase (2-Acetolactate), EC 1.1.1.86
   (S)-2-Aceto-2-hydroxybutanoate + H+ + NADPH ⇌ (R)-2,3-Dihydroxy-3-methylpentanoate + NADP+  (cytosol)

3. Dihydroxy-acid dehydratase (2,3-dihydroxy-3-methylpentanoate), EC 4.2.1.9
   (R)-2,3-Dihydroxy-3-methylpentanoate → (S)-3-Methyl-2-oxopentanoate + H2O  (cytosol)

4. Isoleucine transaminase, EC 2.6.1.42
   2-Oxoglutarate + L-Isoleucine ⇌ (S)-3-Methyl-2-oxopentanoate + L-Glutamate  (cytosol)
   Genes: WP_033504061.1

5. Leucine transaminase, EC 2.6.1.67
   2-Oxoglutarate + L-Leucine ⇌ 4-Methyl-2-oxopentanoate + L-Glutamate  (cytosol)
   Genes: WP_033504061.1

6. L leucine dehydrogenase, EC 1.4.1.9
   H2O + L-Leucine + NAD+ ⇌ 4-Methyl-2-oxopentanoate + H+ + NADH + Ammonium  (cytosol)

7. Valine transaminase, EC 2.6.1.6
   2-Oxoglutarate + L-Valine ⇌ 3-Methyl-2-oxobutanoate + L-Glutamate  (cytosol)
   Genes: WP_033504061.1

8. Valine dehydrogenase, EC 1.4.1.23, 1.4.1.9
   H2O + NAD+ + L-Valine ⇌ 3-Methyl-2-oxobutanoate + H+ + NADH + Ammonium  (cytosol)

9. Acetolactate synthase, EC 2.2.1.6
   H+ + 2 Pyruvate → (S)-2-Acetolactate + CO2  (cytosol)
   Genes: WP_033504702.1 and WP_051905373.1

Genes: WP_033504702.1, WP_051905373.1, WP_033504061.1

Subsystem: Valine, leucine, and isoleucine metabolism